Organism: Aramus guarauna. Proteins placed by automatic annotation (unreviewed entries).

Sub-pathway: isocitrate from oxaloacetate
Step 1 of 2: citrate synthase (unknown stereospecificity) (EC 2.3.3.16); citrate (Si)-synthase (EC 2.3.3.1). Genes: Cs (ARAGUA_R08275, A0A7L1SLM4)
  oxaloacetate + acetyl-CoA + H2O = citrate + CoA + H(+) [RHEA:16845]
Step 2 of 2: aconitate hydratase (EC 4.2.1.3). Genes: Aco2 (ARAGUA_R07719, A0A7L1TFE9)
  citrate = D-threo-isocitrate [RHEA:10336]

Sub-pathway: succinate from succinyl-CoA (ligase route)
Step 1 of 1: succinate--CoA ligase (ADP-forming) (EC 6.2.1.5). Genes: Sucla2 (ARAGUA_R14404, A0A7L1TJ58)
  succinate + ATP + CoA = succinyl-CoA + ADP + phosphate [RHEA:17661]
Step 1 of 1: succinate--CoA ligase (GDP-forming) (EC 6.2.1.4). Genes: Suclg2 (ARAGUA_R07913, A0A7L1T5K8)
  GTP + succinate + CoA = succinyl-CoA + GDP + phosphate [RHEA:22120]

Sub-pathway: fumarate from succinate (eukaryal route)
Step 1 of 1: succinate dehydrogenase (EC 1.3.5.1). Genes: Sdhb (ARAGUA_R00872, A0A7L1SJV3)
  a quinone + succinate = fumarate + a quinol [RHEA:40523]
Step 1 of 1: succinate dehydrogenase (EC 1.3.5.1). Genes: Sdha (ARAGUA_R06686, A0A7L1TEC3)
  a quinone + succinate = fumarate + a quinol [RHEA:40523]
  (R)-malate + a quinone = enol-oxaloacetate + a quinol [RHEA:79827]
  (S)-malate + a quinone = enol-oxaloacetate + a quinol [RHEA:79831]
  a ubiquinone + succinate = a ubiquinol + fumarate [RHEA:13713]

Sub-pathway: (S)-malate from fumarate
Step 1 of 1: fumarate hydratase (EC 4.2.1.2). Genes: Fh (ARAGUA_R06692, A0A7L1TCB5)
  (S)-malate = fumarate + H2O [RHEA:12460]

Pathway: tricarboxylic acid cycle (carbohydrate metabolism) in Aramus guarauna.
